Cytoskeleton in muscle cells - Eucyclogobius newberryi (tidewater goby)
KEGG pathway eny04820
Organism: Eucyclogobius newberryi (tidewater goby) (Eukaryotes > Animals > Fishes > other Teleostei)
Genes are placed on KEGG's reference pathway by orthology. The organism may not use every step.
Class: Cellular Processes > Cell motility

[Genes]
ampd3b (140349452): AMP deaminase [K01490; EC 3.5.4.6]
ampd1 (140363193): AMP deaminase [K01490; EC 3.5.4.6]
ampd2b (140363504): AMP deaminase [K01490; EC 3.5.4.6]
ampd3a (140381507): AMP deaminase [K01490; EC 3.5.4.6]
atp1a2a (140355937): sodium/potassium-transporting ATPase subunit alpha-2 isoform X1 [K01539; EC 7.2.2.13]
140361395: sodium/potassium-transporting ATPase subunit alpha-1 [K01539; EC 7.2.2.13]
atp1b3a (140356651): sodium/potassium-transporting ATPase subunit beta-3a [K01540]
140362224: enolase 1/2/3 [K01689; EC 4.2.1.11]
eno1a (140363520): enolase 1/2/3 [K01689; EC 4.2.1.11]
eno1b (140365822): enolase 1/2/3 [K01689; EC 4.2.1.11]
eno3 (140372065): enolase 1/2/3 [K01689; EC 4.2.1.11]
140373918: enolase 1/2/3 [K01689; EC 4.2.1.11]
fmn2a (140350908): (RefSeq) uncharacterized protein fmn2a [K02184]
fmn2b (140369518): (RefSeq) formin-2 [K02184]
140357799: disheveled-associated activator of morphogenesis 1-like isoform X1 [K04512]
daam2 (140370963): (RefSeq) disheveled-associated activator of morphogenesis 2 [K04512]
140371106: disheveled-associated activator of morphogenesis 1-like [K04512]
thbs4a (140346667): thrombospondin 2/3/4/5 [K04659]
thbs2a (140350873): thrombospondin 2/3/4/5 [K04659]
comp (140353699): thrombospondin 2/3/4/5 [K04659]
thbs4b (140367889): thrombospondin 2/3/4/5 [K04659]
140369171: thrombospondin 2/3/4/5 [K04659]
thbs3a (140373652): thrombospondin 2/3/4/5 [K04659]
dcn (140368172): decorin [K04660]
lama2 (140360359): laminin, alpha 1/2 [K05637]
lama1 (140364117): laminin, alpha 1/2 [K05637]
actb2 (140358729): (RefSeq) actin, cytoplasmic 2 [K05692]
140378198: actin, cytoplasmic 2 [K05692]
140351062: vinculin-like isoform X1 [K05700]
vcla (140368635): (RefSeq) vinculin a [K05700]
fn1a (140359938): fibronectin 1 [K05717]
fn1b (140380986): fibronectin 1 [K05717]
myl1 (140359878): (RefSeq) myosin light chain 1, skeletal muscle isoform [K05738]
diaph1 (140346271): protein diaphanous homolog 1 [K05740]
diaph2 (140350173): (RefSeq) protein diaphanous homolog 2 [K05741]
140381587: protein diaphanous homolog 3-like [K05745]
tnnc1a (140362768): (RefSeq) troponin C type 1a (slow) isoform X1 [K05865]
140362998: troponin C, slow skeletal and cardiac muscles-like [K05865]
sptan1 (140367587): (RefSeq) spectrin alpha chain, non-erythrocytic 1 isoform X1 [K06114]
sptbn5 (140350536): (RefSeq) LOW QUALITY PROTEIN: spectrin beta chain, non-erythrocytic 5 [K06115]
sptbn1 (140351605): (RefSeq) spectrin beta chain, non-erythrocytic 1 [K06115]
sptbn4a (140361125): (RefSeq) spectrin beta chain, non-erythrocytic 4 [K06115]
sptbn4b (140372740): (RefSeq) spectrin beta chain, non-erythrocytic 4 isoform X1 [K06115]
col1a1a (140358666): collagen type I alpha [K06236]
col1a2 (140361574): collagen type I alpha [K06236]
col1a1b (140369154): collagen type I alpha [K06236]
col4a2 (140359619): collagen type IV alpha [K06237]
col4a1 (140359620): collagen type IV alpha [K06237]
140369439: collagen type IV alpha [K06237]
col4a6 (140371384): collagen type IV alpha [K06237]
col4a5 (140372083): collagen type IV alpha [K06237]
col4a3 (140375982): collagen type IV alpha [K06237]
col6a1 (140356233): collagen type VI alpha [K06238]
col6a2 (140356234): collagen type VI alpha [K06238]
140359273: collagen type VI alpha [K06238]
140359464: collagen type VI alpha [K06238]
140359954: collagen type VI alpha [K06238]
col6a4a (140365138): collagen type VI alpha [K06238]
agrn (140363198): agrin [K06254]
hspg2 (140362966): basement membrane-specific heparan sulfate proteoglycan core protein [K06255]
140363270: dystroglycan 1 [K06265]
dag1 (140365574): dystroglycan 1 [K06265]
tln2b (140349604): talin [K06271]
tln1 (140367506): talin [K06271]
tln2a (140381451): talin [K06271]
zyx (140373727): zyxin [K06273]
itga1 (140367937): integrin alpha 1 [K06480]
140346555: integrin alpha 2 [K06481]
140357838: integrin alpha 3 [K06482]
itga3b (140368889): integrin alpha 3 [K06482]
itga4 (140359316): integrin alpha 4 [K06483]
itga5 (140362950): integrin alpha 5 [K06484]
140365298: integrin alpha 5 [K06484]
itgav (140359109): integrin alpha V [K06487]
itgb3a (140358198): integrin beta 3 [K06493]
140368877: integrin beta 3 [K06493]
itgb4 (140368710): integrin beta 4 [K06525]
itga7 (140366032): integrin alpha 7 [K06583]
itga8 (140373524): integrin alpha 8 [K06584]
itga9 (140350866): integrin alpha 9 [K06585]
itga10 (140374027): integrin alpha 10 [K06586]
itga11b (140349323): integrin alpha 11 [K06587]
itga11a (140380916): integrin alpha 11 [K06587]
itgb5 (140359814): integrin beta 5 [K06588]
itgb6 (140380870): integrin beta 6 [K06589]
itgb8 (140361761): integrin beta 8 [K06591]
fbn1 (140381563): fibrillin 1 [K06825]
nid1a (140350771): nidogen (entactin) [K06826]
nid2a (140377582): nidogen (entactin) [K06826]
140377869: nidogen (entactin) [K06826]
dsc2l (140356539): desmocollin 2 [K07601]
vimr2 (140350938): (RefSeq) alpha-internexin [K07606]
140356112: vimentin-like [K07606]
desma (140359359): (RefSeq) desmin a isoform X1 [K07610]
lmnb2 (140353797): (RefSeq) lamin-B2 [K07611]
lmnb1 (140367523): (RefSeq) lamin-B1 isoform X1 [K07611]
lmnl3 (140380828): (RefSeq) lamin L3 isoform X1 [K07611]
bgnb (140363335): biglycan [K08118]
col9a1b (140350760): collagen type IX alpha [K08131]
col9a2 (140361781): collagen type IX alpha [K08131]
col9a1c (140361863): collagen type IX alpha [K08131]
col9a3 (140362786): collagen type IX alpha [K08131]
capn3b (140368573): calpain-3 [K08573; EC 3.4.22.54]
capn3a (140370927): calpain-3 [K08573; EC 3.4.22.54]
ank2a (140377463): (RefSeq) uncharacterized protein ank2a isoform X1 [K09255]
140351322: ankyrin-3-like isoform X1 [K09259]
ank3b (140368630): (RefSeq) ankyrin-3 isoform X1 [K09259]
140361583: tropomyosin alpha-1 chain-like [K09290]
csrp1a (140363358): cysteine and glycine-rich protein [K09377]
csrp1b (140366195): cysteine and glycine-rich protein [K09377]
csrp2 (140367002): cysteine and glycine-rich protein [K09377]
csrp3 (140380844): cysteine and glycine-rich protein [K09377]
jupa (140377116): junction plakoglobin [K10056]
myl2a (140372583): (RefSeq) myosin regulatory light chain 2a [K10351]
140357889: myosin-10 isoform X1 [K10352]
140358017: uncharacterized protein isoform X1 [K10352]
140358585: myosin-9-like [K10352]
myh11a (140377495): (RefSeq) myosin-11a isoform X1 [K10352]
140377744: myosin-9-like isoform X1 [K10352]
140377946: myosin-10-like isoform X1 [K10352]
140348895: F-actin-capping protein subunit alpha-2 [K10364]
capzb (140365703): (RefSeq) F-actin-capping protein subunit beta isoform X1 [K10365]
dmd (140355588): (RefSeq) dystrophin isoform X1 [K10366]
tmod4 (140373488): (RefSeq) tropomodulin-4 [K10370]
tmod1 (140377252): (RefSeq) LOW QUALITY PROTEIN: tropomodulin-1 [K10370]
tmod2 (140381130): (RefSeq) tropomodulin-2 [K10370]
140349200: troponin I, slow skeletal muscle-like isoform X1 [K10371]
140349201: troponin I, slow skeletal muscle-like [K10371]
tnni1a (140363359): (RefSeq) troponin I, slow skeletal muscle isoform X1 [K10371]
140365610: troponin I, slow skeletal muscle-like isoform X1 [K10371]
140366994: troponin I, slow skeletal muscle-like [K10371]
tnnt1 (140358609): (RefSeq) troponin T, slow skeletal muscle isoform X1 [K10372]
140368622: troponin T, slow skeletal muscle-like [K10372]
tpm1 (140348597): (RefSeq) tropomyosin alpha-1 chain isoform X1 [K10373]
140380649: tropomyosin alpha-1 chain-like isoform X1 [K10373]
tpm2 (140367504): (RefSeq) tropomyosin beta chain isoform X1 [K10374]
tpm4a (140353442): (RefSeq) tropomyosin 4a isoform X1 [K10375]
140356061: uncharacterized protein isoform X1 [K10375]
dspa (140356555): (RefSeq) desmoplakin-A [K10381]
pleca (140362056): (RefSeq) plectin a isoform X1 [K10388]
140374115: plectin-like [K10388]
trim101 (140362635): tripartite motif-containing protein 55 [K10654]
trim55b (140364576): tripartite motif-containing protein 55 [K10654]
140376952: tripartite motif-containing protein 55 [K10654]
trim63b (140359955): tripartite motif-containing protein 63 [K10655; EC 2.3.2.27]
140383547: troponin C, skeletal muscle [K12042]
140348760: troponin I, fast skeletal muscle-like [K12043]
140348761: troponin I, fast skeletal muscle-like [K12043]
140349515: troponin I, fast skeletal muscle-like [K12043]
140349516: troponin I, fast skeletal muscle-like [K12043]
140349517: troponin I, fast skeletal muscle-like [K12043]
140349518: troponin I, fast skeletal muscle-like [K12043]
140381285: troponin I, fast skeletal muscle-like [K12043]
tnnt2d (140348543): (RefSeq) troponin T2d, cardiac [K12045]
tnnt2a (140363353): (RefSeq) troponin T type 2a (cardiac) [K12045]
tnnt2b (140365609): (RefSeq) troponin T, cardiac muscle isoforms isoform X1 [K12045]
tnnt2c (140367286): (RefSeq) troponin T2c, cardiac [K12045]
tnnt3a (140349596): (RefSeq) troponin T type 3a (skeletal, fast) isoform X1 [K12046]
140380964: troponin T, fast skeletal muscle isoforms-like isoform X1 [K12046]
actc1a (140360564): (RefSeq) actin, alpha cardiac muscle 1a [K12314]
140370077: actin, alpha cardiac muscle [K12314]
acta1b (140381289): (RefSeq) actin alpha 1, skeletal muscle b [K12314]
mybpc1 (140368186): (RefSeq) myosin-binding protein C, slow-type isoform X1 [K12557]
140360216: myosin-binding protein C, fast-type-like [K12558]
mybpc2b (140369564): (RefSeq) myosin binding protein Cb isoform X1 [K12558]
sgcd (140360661): delta-sarcoglycan [K12563]
sgcg (140374013): gamma-sarcoglycan [K12564]
sgca (140369337): alpha-sarcoglycan [K12565]
sgcb (140354042): beta-sarcoglycan [K12566]
140359129: titin-like [K12567; EC 2.7.11.1]
ttn.2 (140359383): (RefSeq) titin [K12567; EC 2.7.11.1]
mybpc3 (140380922): myosin-binding protein C, cardiac-type [K12568]
emd (140362503): emerin [K12569]
140362092: lamin-A-like isoform X1 [K12641]
140373474: lamin-A-like [K12641]
pkp2 (140368066): plakophilin 2 [K12642]
myl13 (140356627): (RefSeq) myosin, light chain 13 [K12749]
140366913: myosin light chain, embryonic-like [K12750]
140367616: LOW QUALITY PROTEIN: myosin light chain 5-like [K12753]
myl7 (140346881): (RefSeq) myosin regulatory light chain 2, atrial isoform [K12754]
myl9b (140372442): (RefSeq) myosin regulatory light polypeptide 9b [K12755]
mylpfa (140358086): (RefSeq) myosin regulatory light chain 2, skeletal muscle [K12758]
mylpfb (140368574): (RefSeq) myosin regulatory light chain 2, skeletal muscle [K12758]
fhl1a (140351111): four and a half LIM domains protein 1 [K14365]
140360521: four and a half LIM domains protein 1 [K14365]
fhl2a (140359660): four and a half LIM domains protein 2 [K14380]
sdc3 (140361723): syndecan 3 [K16337]
sdc4 (140365569): syndecan 4 [K16338]
thbs1b (140360486): thrombospondin 1 [K16857]
140370868: thrombospondin 1 [K16857]
obscna (140353997): obscurin-RhoGEF [K17531; EC 2.7.11.1]
obscnb (140356620): obscurin-RhoGEF [K17531; EC 2.7.11.1]
140356155: myosin-7-like isoform X1 [K17751]
140356156: myosin-7-like [K17751]
140356159: myosin-7-like [K17751]
neb (140359959): nebulin [K18267]
syne1a (140358264): nesprin-1 [K19326]
syne1b (140370262): nesprin-1 [K19326]
140377265: uncharacterized protein [K19347]
lbr (140359246): Delta14-sterol reductase (lamin-B receptor) [K19532; EC 1.3.1.70]
140346833: PDZ and LIM domain protein 5/6/7 [K19867]
140351607: PDZ and LIM domain protein 5/6/7 [K19867]
pdlim7 (140353219): PDZ and LIM domain protein 5/6/7 [K19867]
pdlim5b (140368449): PDZ and LIM domain protein 5/6/7 [K19867]
ldb3b (140368828): PDZ and LIM domain protein 5/6/7 [K19867]
myot (140354818): (RefSeq) palladin [K19875]
tcap (140358196): (RefSeq) telethonin [K19879]
140374295: LOW QUALITY PROTEIN: uncharacterized protein [K19879]
actn2b (140351211): (RefSeq) alpha-actinin-2b [K21073]
actn3b (140371864): (RefSeq) alpha-actinin-3b [K21073]
ankrd1a (140351139): ankyrin repeat domain-containing protein 1 [K21433]
140376957: ankyrin repeat domain-containing protein 1 [K21433]
syne3 (140370464): nesprin-3 [K21761]
mypn (140351027): (RefSeq) myopalladin isoform X1 [K22028]
lmod2a (140349422): (RefSeq) leiomodin-2a isoform X1 [K22030]
lmod3 (140362858): (RefSeq) leiomodin-3 [K22030]
lmod1b (140365981): (RefSeq) uncharacterized protein lmod1b [K22030]
lmod2b (140368052): (RefSeq) leiomodin-2 [K22030]
sspn (140349396): sarcospan [K22194]
fbn3 (140354480): fibrillin 2/3 [K23342]
pdlim2 (140346702): PDZ and LIM domain protein 1/2/3/4 [K23353]
pdlim1 (140351676): PDZ and LIM domain protein 1/2/3/4 [K23353]
pdlim4 (140360473): PDZ and LIM domain protein 1/2/3/4 [K23353]
pdlim3b (140377778): PDZ and LIM domain protein 1/2/3/4 [K23353]
sptbn2 (140360851): (RefSeq) spectrin family protein isoform X1 [K23932]
fmnl1a (140358261): (RefSeq) formin-like protein 1 isoform X1 [K23957]
140359441: formin-like protein 2 isoform X1 [K23957]
fmnl3 (140363397): (RefSeq) formin-like protein 3 isoform X1 [K23957]
140365254: formin-like protein 2 [K23957]
fmnl1b (140368864): (RefSeq) formin-like protein 1 [K23957]
snta1 (140365966): alpha-syntrophin [K24063]
sntb2 (140349465): beta-syntrophin [K24064]
sntb1 (140373744): beta-syntrophin [K24064]
140347470: myosin heavy chain, fast skeletal muscle-like [K24220]
140348794: myosin heavy chain, fast skeletal muscle-like [K24220]
140348797: myosin heavy chain, fast skeletal muscle-like [K24220]
140348798: myosin heavy chain, fast skeletal muscle-like [K24220]
140349401: myosin heavy chain, fast skeletal muscle-like [K24220]
140349407: myosin heavy chain, fast skeletal muscle-like [K24220]
140357782: myosin heavy chain, fast skeletal muscle-like [K24220]
140358334: myosin heavy chain, fast skeletal muscle-like [K24220]
140358336: myosin heavy chain, fast skeletal muscle-like [K24220]
140358340: myosin heavy chain, fast skeletal muscle [K24220]
140363109: myosin-7B-like [K24220]
myh7ba (140365509): (RefSeq) myosin, heavy chain 7B, cardiac muscle, beta a isoform X1 [K24220]
140365799: myosin heavy chain, fast skeletal muscle [K24220]
140365800: myosin heavy chain, fast skeletal muscle-like [K24220]
140365801: myosin heavy chain, fast skeletal muscle-like [K24220]
fhl3a (140374059): four and a half LIM domains protein 3 [K24414]
nrap (140368800): nebulin-related-anchoring protein [K24421]
mybpha (140363363): myosin-binding protein H [K24494]
mybphb (140365613): myosin-binding protein H [K24494]
myom1a (140356106): myomesin [K24495]
myom1b (140364712): myomesin [K24495]
myom3 (140373654): myomesin [K24495]
myom2a (140378185): myomesin [K24495]
myom2b (140380625): myomesin [K24495]
140364877: LIM zinc-binding domain-containing Nebulette-like [K25865]
140372538: LOW QUALITY PROTEIN: uncharacterized protein [K25865]
myoz1a (140351223): (RefSeq) myozenin-1a [K26050]
140354367: myozenin-2-like [K26050]
140354546: myozenin-2-like [K26050]
myoz1b (140355593): (RefSeq) myozenin-1b [K26050]
myoz2b (140378114): (RefSeq) myozenin-2b [K26050]
140379551: myozenin-2-like [K26050]
dtna (140356590): dystrobrevin alpha [K26998]
sgce (140361576): epsilon-sarcoglycan [K27061]
xirp1 (140356225): xin actin-binding repeat-containing protein [K27381]
xirp2b (140359409): xin actin-binding repeat-containing protein [K27381]
xirp2a (140374082): xin actin-binding repeat-containing protein [K27381]
ckma (140361134): creatine kinase M-type [K27382; EC 2.7.3.2]
ckmb (140372879): creatine kinase M-type [K27382; EC 2.7.3.2]
140349432: filamin-C-like isoform X1 [K27393]
flncb (140367459): (RefSeq) filamin-C isoform X1 [K27393]
140365727: transmembrane protein 43 [K27488]
